L-histidine degradation into L-glutamate in Oriolus oriolus

Class: Amino-acid degradation. Proteins placed by automatic annotation (unreviewed entries).

Sub-pathway: N-formimidoyl-L-glutamate from L-histidine
Step 3 of 3: imidazolonepropionase (EC 3.5.2.7). Genes: Amdhd1 (ORIORI_R08427, A0A7L1PJN7)
  4-imidazolone-5-propanoate + H2O = N-formimidoyl-L-glutamate [RHEA:23660]

Not placed at a step:
Other members. Genes: Ftcd (ORIORI_R14829, A0A7L1PKK0)
